Organism: Gordonia asplenii. Proteins placed by automatic annotation (unreviewed entries).

Member: glucosamine-1-phosphate N-acetyltransferase (EC 2.3.1.157); UDP-N-acetylglucosamine diphosphorylase (EC 2.7.7.23). Genes: glmU (HH308_05555, A0A848KQP9)
  alpha-D-glucosamine 1-phosphate + acetyl-CoA = N-acetyl-alpha-D-glucosamine 1-phosphate + CoA + H(+) [RHEA:13725]
  N-acetyl-alpha-D-glucosamine 1-phosphate + UTP + H(+) = UDP-N-acetyl-alpha-D-glucosamine + diphosphate [RHEA:13509]

Pathway: LPS lipid A biosynthesis (bacterial outer membrane biogenesis) in Gordonia asplenii.
